Gut microbiome atlas model msp_0579: Ubiquinone and other terpenoid-quinone biosynthesis
Organism: unclassified Lachnospiraceae (metagenomic species pangenome msp_0579)
4 reactions.
The model file names no subsystems; reactions are grouped by the subsystem or pathway that their identifiers have in BiGG, VMH, KEGG or MetaCyc, so a group may be only a fragment of its pathway.

1. L-Tyrosine:2-oxoglutarate aminotransferase (rxn00527), EC 2.6.1.1, 2.6.1.1, 2.6.1.9, 2.6.1.5, 2.6.1.57, 2.6.1.9
   2-Oxoglutarate + L-Tyrosine <=> L-Glutamate + p-hydroxyphenylpyruvate  (cytosol)

2. rxn03397, EC 2.1.1.-
   S-Adenosyl-L-methionine + 2-Octaprenyl-6-methoxy-1,4-benzoquinone => S-Adenosyl-homocysteine + H+ + 2-Octaprenyl-3-methyl-6-methoxy-1,4-benzoquinone  (cytosol)

3. rxn04674, EC 2.1.1.-
   S-Adenosyl-L-methionine + Demethylphylloquinone => S-Adenosyl-homocysteine + H+ + Vitamin K1  (cytosol)

4. s-adenosylmethione:2-demethylmenaquinol methyltransferase (rxn06831), EC 2.1.1.-
   S-Adenosyl-L-methionine + H+ + 2dmmq7 => S-Adenosyl-homocysteine + mql7  (cytosol)